Oxidative phosphorylation - Campylobacter ureolyticus
KEGG pathway cure00190
Organism: Campylobacter ureolyticus (Prokaryotes > Bacteria > Campylobacterota > Campylobacter)
Derived from the reference map by orthology, which does not show that the pathway is active here.
Class: Metabolism > Energy metabolism

Reactions
- Succinate + Quinone => Fumarate + Hydroquinone. Quinone + Succinate <=> Hydroquinone + Fumarate (R02164, EC 1.3.5.1). Catalysed by succinate dehydrogenase flavoprotein subunit: frdA (CUREO_0979); succinate dehydrogenase iron-sulfur subunit: frdB (CUREO_0978); succinate dehydrogenase subunit C: frdC (CUREO_0980).
- Ubiquinone + NADH + H+ => Ubiquinol + NAD+. Ubiquinone + NADH + H+ + 4 H+ <=> Ubiquinol + NAD+ + 4 H+ (R11945, EC 7.1.1.2). Catalysed by NADH-quinone oxidoreductase subunit A: nuoA (CUREO_1586); NADH-quinone oxidoreductase subunit B: nuoB (CUREO_1587); NADH-quinone oxidoreductase subunit C: nuoC (CUREO_1588); NADH-quinone oxidoreductase subunit D: nuoD (CUREO_1589); NADH-quinone oxidoreductase subunit E: CUREO_1590; NADH-quinone oxidoreductase subunit F: CUREO_1591; NADH-quinone oxidoreductase subunit G: nuoG (CUREO_1592); NADH-quinone oxidoreductase subunit H: nuoH (CUREO_1593); NADH-quinone oxidoreductase subunit I: nuoI (CUREO_1594); NADH-quinone oxidoreductase subunit J: nuoJ (CUREO_1595); NADH-quinone oxidoreductase subunit K: nuoK (CUREO_1596); NADH-quinone oxidoreductase subunit L: nuoL (CUREO_1597); NADH-quinone oxidoreductase subunit M: nuoM (CUREO_1598); NADH-quinone oxidoreductase subunit N: nuoN (CUREO_1599).

Other genes on the map
- petA (CUREO_1316): ubiquinol cytochrome c oxidoreductase PetABC, 2Fe-2S subunit [K00411; EC 7.1.1.8]
- petB (CUREO_1315): ubiquinol cytochrome c oxidoreductase PetABC, cytochrome b subunit [K00412]
- petC (CUREO_1314): ubiquinol cytochrome c oxidoreductase PetABC, membrane-bound cytochrome c subunit [K00413]
- ccoN (CUREO_0501): cytochrome c oxidase CcoNOPQ, cbb3-type, subunit I [K00404; EC 7.1.1.9]
- ccoO (CUREO_0502): cytochrome c oxidase CcoNOPQ, cbb3-type, membrane-bound monoheme cytochrome c subunit II [K00405]
- ccoQ (CUREO_0503): cytochrome c oxidase CcoNOPQ, cbb3-type, subunit IV [K00407]
- ccoP (CUREO_0504): cytochrome c oxidase CcoNOPQ, cbb3-type, membrane-bound monoheme cytochrome c subunit III [K00406]
- cioA (CUREO_0029): cyanide-insensitive cytochrome oxidase CioAB, subunit I [K00425; EC 7.1.1.7]
- cioB (CUREO_0028): cyanide-insensitive cytochrome oxidase CioAB, subunit II [K00426; EC 7.1.1.7]
- cccA (CUREO_0167): periplasmic monoheme cytochrome c553 [K08738]
- atpA (CUREO_0540): ATP synthase, F1 complex, alpha subunit [K02111; EC 7.1.2.2, 7.2.2.1]
- atpD (CUREO_0542): ATP synthase, F1 complex, beta subunit [K02112; EC 7.1.2.2, 7.2.2.1]
- atpG (CUREO_0541): ATP synthase, F1 complex, gamma subunit [K02115]
- atpH (CUREO_0539): ATP synthase, F1 complex, delta subunit [K02113]
- atpC (CUREO_0543): ATP synthase, F1 complex, epsilon subunit [K02114]
- atpB (CUREO_1017): ATP synthase, F0 complex, a subunit [K02108]
- atpF' (CUREO_0537): ATP synthase, F0 complex, b' subunit [K02109]
- atpF (CUREO_0538): ATP synthase, F0 complex, b subunit [K02109]
- atpE (CUREO_0354): ATP synthase, F0 complex, c subunit [K02110]
- ppa (CUREO_0936): inorganic pyrophosphatase [K01507; EC 3.6.1.1]
- ppk1 (CUREO_1172): polyphosphate kinase 1 [K00937; EC 2.7.4.1]
- ppk2 (CUREO_0577): polyphosphate kinase 2 [K22468; EC 2.7.4.34]

Modules complete in this genome
- Cytochrome c oxidase, cbb3-type (M00156)
- NADH:quinone oxidoreductase, prokaryotes (M00144)
- Cytochrome bc1 complex respiratory unit (M00151)
- F-type ATPase, prokaryotes and chloroplasts (M00157)
